Organism: Oppiella nova. Proteins placed by automatic annotation (unreviewed entries).

Sub-pathway: L-kynurenine from L-tryptophan
Step 1 of 2: tryptophan 2,3-dioxygenase (EC 1.13.11.11). Genes: ONB1V03_LOCUS10244 (A0A7R9M5U2)
  L-tryptophan + O2 = N-formyl-L-kynurenine [RHEA:24536]

Pathway: L-tryptophan degradation via kynurenine pathway (amino-acid degradation) in Oppiella nova.
